Lactobacillus silagincola strain IWT5 (Tjmoutinho/Lactobacillus): Taurine and hypotaurine metabolism
Organism: Secundilactobacillus silagincola
3 reactions and 6 genes.
The model file names no subsystems; reactions are grouped by the subsystem or pathway that their identifiers have in BiGG, VMH, KEGG or MetaCyc, so a group may be only a fragment of its pathway.

1. ATP:acetate phosphotransferase (rxn00225_c), EC 2.7.2.1, 2.7.2.15
   ATP + Acetate <=> ADP + Acetylphosphate  (cytosol)
   Genes: 1714681_._3_._peg_._1882 or 1714681_._3_._peg_._204 or 1714681_._3_._peg_._432 or 1714681_._3_._peg_._468

2. acetyl-CoA:phosphate acetyltransferase (rxn00173_c), EC 2.3.1.8
   Phosphate + Acetyl-CoA <=> CoA + Acetylphosphate  (cytosol)
   Genes: 1714681_._3_._peg_._2109

3. L-arginine:taurine amidinotransferase (rxn14301_c), EC 2.1.4.1
   L-Arginine + Taurine <=> Ornithine + Taurocyamine  (cytosol)
   Genes: 1714681_._3_._peg_._47